Glycolysis in Planotetraspora thailandica

Class: Carbohydrate degradation. Proteins placed by automatic annotation (unreviewed entries).

Sub-pathway: D-glyceraldehyde 3-phosphate and glycerone phosphate from D-glucose
Step 2 of 4: glucose-6-phosphate isomerase (EC 5.3.1.9). Genes: pgi_1 (Pth03_00520, A0A8J3XWF7), pgi_2 (Pth03_55290, A0A8J3XYB4)
  alpha-D-glucose 6-phosphate = beta-D-fructose 6-phosphate [RHEA:11816]
Step 3 of 4: diphosphate--fructose-6-phosphate 1-phosphotransferase (EC 2.7.1.90). Genes: pfkA1 (Pth03_22300, A0A8J3XVL8)
  beta-D-fructose 6-phosphate + diphosphate = beta-D-fructose 1,6-bisphosphate + phosphate + H(+) [RHEA:13613]
Step 4 of 4: fructose-bisphosphate aldolase (EC 4.1.2.13). Genes: fbaA_1 (Pth03_21710, A0A8J3XSZ3)
  beta-D-fructose 1,6-bisphosphate = D-glyceraldehyde 3-phosphate + dihydroxyacetone phosphate [RHEA:14729]

Sub-pathway: D-glyceraldehyde 3-phosphate from glycerone phosphate
Step 1 of 1: triose-phosphate isomerase (EC 5.3.1.1). Genes: tpiA (Pth03_00360, A0A8J3UUL3)
  D-glyceraldehyde 3-phosphate = dihydroxyacetone phosphate [RHEA:18585]

Sub-pathway: pyruvate from D-glyceraldehyde 3-phosphate
Step 2 of 5: phosphoglycerate kinase (EC 2.7.2.3). Genes: pgk (Pth03_00350, A0A8J3UY62)
  (2R)-3-phosphoglycerate + ATP = (2R)-3-phospho-glyceroyl phosphate + ADP [RHEA:14801]
Step 3 of 5: phosphoglycerate mutase (2,3-diphosphoglycerate-dependent) (EC 5.4.2.11); phosphoglycerate mutase (2,3-diphosphoglycerate-independent) (EC 5.4.2.12). Genes: gpmA (Pth03_59410, A0A8J3V8R6), gpm_1 (Pth03_03840, A0A8J3XTC3)
  (2R)-2-phosphoglycerate = (2R)-3-phosphoglycerate [RHEA:15901]
Step 4 of 5: phosphopyruvate hydratase (EC 4.2.1.11). Genes: eno1 (Pth03_13150, A0A8J3XUR5)
  (2R)-2-phosphoglycerate = phosphoenolpyruvate + H2O [RHEA:10164]
Step 5 of 5: pyruvate kinase (EC 2.7.1.40). Genes: Pth03_24080 (A0A8J3XV86)
  pyruvate + ATP = phosphoenolpyruvate + ADP + H(+) [RHEA:18157]
